A KEGG organism pathway
Organism: Bathycoccus prasinos (Eukaryotes > Plants > Green algae > Mamiellophyceae)
Projected from a reference pathway through KEGG orthologs, so not all of it need apply to this organism.

Reactions:
1-Methylxanthine => 1-Methyluric acid. 1-Methylxanthine + H2O + Oxygen <=> 1-Methyluric acid + Hydrogen peroxide (R07942, EC 1.17.3.2). Catalysed by xanthine dehydrogenase/oxidase: Bathy11g02970.
1,3,7-Trimethyluric acid => 3,6,8-Trimethylallantoin. 1,3,7-Trimethyluric acid + Oxygen + 2 H2O <=> 3,6,8-Trimethylallantoin + CO2 + Hydrogen peroxide (R07981, EC 1.7.3.3). Catalysed by urate oxidase: Bathy08g04420.
1,7-Dimethylxanthine => 1,7-Dimethyluric acid. 1,7-Dimethylxanthine + Oxygen + H2O <=> 1,7-Dimethyluric acid + Hydrogen peroxide (R07977, EC 1.17.3.2). Catalysed by xanthine dehydrogenase/oxidase: Bathy11g02970.
Theobromine => 3,7-Dimethyluric acid. Theobromine + H2O + Oxygen <=> 3,7-Dimethyluric acid + Hydrogen peroxide (R07978, EC 1.17.3.2). Catalysed by xanthine dehydrogenase/oxidase: Bathy11g02970.
7-Methylxanthine => 7-Methyluric acid. 7-Methylxanthine + Oxygen + H2O <=> 7-Methyluric acid + Hydrogen peroxide (R07979, EC 1.17.3.2). Catalysed by xanthine dehydrogenase/oxidase: Bathy11g02970.

This pathway is Caffeine metabolism - Bathycoccus prasinos.
KEGG pathway bpg00232
Class: Metabolism > Biosynthesis of other secondary metabolites
